D-ribose degradation in Bifidobacterium subtile

Class: Carbohydrate metabolism. Proteins placed by automatic annotation (unreviewed entries).

Sub-pathway: D-ribose 5-phosphate from beta-D-ribopyranose
Step 2 of 2: ribokinase (EC 2.7.1.15). Genes: rbsK (BISU_2257, A0A087DU56), rbsK (BISU_0185, A0A087E7F9)
  D-ribose + ATP = D-ribose 5-phosphate + ADP + H(+) [RHEA:13697]
